Organism: Flavobacterium laiguense. Proteins placed by automatic annotation (unreviewed entries).

Member: 3-hydroxyacyl-CoA dehydrogenase (EC 1.1.1.35). Genes: DB891_12455 (A0A2U1JTE0)
  a (3S)-3-hydroxyacyl-CoA + NAD(+) = a 3-oxoacyl-CoA + NADH + H(+) [RHEA:22432]

Pathway: fatty acid beta-oxidation (lipid metabolism) in Flavobacterium laiguense.
